Pathway: Acarbose and validamycin biosynthesis - Streptomyces lunaelactis
KEGG pathway slk00525
Organism: Streptomyces lunaelactis (Prokaryotes > Bacteria > Actinomycetota > Streptomyces)
The steps and any description are KEGG's general ones. This genome's genes are matched to them by orthology.
Class: Metabolism > Biosynthesis of other secondary metabolites

Reactions:
  Acarbose => Acarbose 7IV-phosphate. ATP + Acarbose <=> ADP + Acarbose 7IV-phosphate (R11184, EC 2.7.1.187). Catalysed by acarbose 7IV-phosphotransferase: SLUN_34265.
  D-Glucose 1-phosphate => dTDP-glucose. dTTP + D-Glucose 1-phosphate <=> Diphosphate + dTDP-glucose (R02328, EC 2.7.7.24). Catalysed by glucose-1-phosphate thymidylyltransferase: rfbA (SLUN_13770), rfbA (SLUN_25335).
  dTDP-glucose => dTDP-4-oxo-6-deoxy-D-glucose. dTDP-glucose <=> dTDP-4-oxo-6-deoxy-D-glucose + H2O (R06513, EC 4.2.1.46). Catalysed by dTDP-glucose 4,6-dehydratase: rfbB (SLUN_13745), rfbB (SLUN_25320).
